thiamine salvage III

Organism: Zea mays Oh43
Source: MaizeGDB_E2P2_Oh43 E2P2 pathway table (computationally predicted pathway/genome database)

Reaction steps:
1. thiamine + ATP => H+ + thiamine diphosphate + AMP (EC 2.7.6.2; THIAMIN-PYROPHOSPHOKINASE-RXN)
   enzyme: thiamine diphosphokinase, encoded by Zm00039ab133080, Zm00039ab143970, Zm00039ab291240, Zm00039ab316160

Genes (4): Zm00039ab133080, Zm00039ab143970, Zm00039ab291240, Zm00039ab316160

Identifier: PWY-6898
Synonyms: thiamin salvage III
Pathway class: Thiamine Diphosphate Salvage
Evidence in the reference record: computational
